L-lysine degradation via saccharopine pathway in Leeuwenhoekiella nanhaiensis

Class: Amino-acid degradation. Proteins placed by automatic annotation (unreviewed entries).

Sub-pathway: glutaryl-CoA from L-lysine
Step 6 of 6: dihydrolipoyllysine-residue succinyltransferase (EC 2.3.1.61). Genes: CJ305_02370 (A0A2G1VWC2)
  N(6)-[(R)-dihydrolipoyl]-L-lysyl-[protein] + succinyl-CoA = N(6)-[(R)-S(8)-succinyldihydrolipoyl]-L-lysyl-[protein] + CoA [RHEA:15213]
